L-tyrosine biosynthesis in Brockia lithotrophica

Class: Amino-acid biosynthesis. Proteins placed by automatic annotation (unreviewed entries).

Sub-pathway: (4-hydroxyphenyl)pyruvate from prephenate (NAD(+) route)
Step 1 of 1: prephenate dehydrogenase (EC 1.3.1.12). Genes: C7438_0671 (A0A660L516)
  prephenate + NAD(+) = 3-(4-hydroxyphenyl)pyruvate + CO2 + NADH [RHEA:13869]
